Regulon: Dca49116 targets
Species: Dianthus caryophyllus
Database: PlantRegMap
Method: promoter scan with the factor's binding motif, no further support

Genes with the motif in their promoter (581):
Dca15900, Dca9240, Dca26547, Dca9830, Dca50933, Dca16497, Dca48915, Dca39516, Dca44182, Dca41062, Dca21596, Dca23703, Dca12036, Dca22081, Dca52826, Dca38211, Dca6617, Dca19716, Dca30594, Dca33589, Dca2004, Dca52611, Dca56426, Dca62195, Dca41539,
Dca47191, Dca13987, Dca14217, Dca11006, Dca49860, Dca22195, Dca19745, Dca3886, Dca32581, Dca38533, Dca61074, Dca17604, Dca34707, Dca28920, Dca59008, Dca50072, Dca46684, Dca47933, Dca36851, Dca29265, Dca40906, Dca13493, Dca27810, Dca31919, Dca6758,
Dca22789, Dca47008, Dca21955, Dca47436, Dca33104, Dca26466, Dca11755, Dca35441, Dca21267, Dca10431, Dca46345, Dca46786, Dca54897, Dca23028, Dca40451, Dca14513, Dca52067, Dca41779, Dca2669, Dca4429, Dca20351, Dca10752, Dca33401, Dca27484, Dca50353,
Dca25889, Dca16078, Dca36262, Dca10342, Dca29663, Dca55448, Dca51271, Dca3552, Dca23402, Dca35447, Dca33641, Dca58858, Dca15181, Dca28030, Dca54918, Dca25202, Dca19952, Dca53166, Dca22450, Dca52460, Dca3119, Dca18126, Dca33259, Dca19918, Dca26704,
Dca32935, Dca59377, Dca23689, Dca33535, Dca54920, Dca42519, Dca57357, Dca12989, Dca58580, Dca16492, Dca14711, Dca3650, Dca39751, Dca27066, Dca46194, Dca27208, Dca43809, Dca3111, Dca39812, Dca17200, Dca55154, Dca59148, Dca819, Dca5616, Dca21185,
Dca62116, Dca14702, Dca29205, Dca29105, Dca7110, Dca49770, Dca21936, Dca29329, Dca51695, Dca9408, Dca27570, Dca5728, Dca61766, Dca11577, Dca688, Dca31367, Dca45716, Dca9132, Dca13365, Dca38505, Dca48512, Dca50073, Dca54521, Dca37885, Dca52626,
Dca42002, Dca62401, Dca45130, Dca9385, Dca49246, Dca2352, Dca61624, Dca3250, Dca60133, Dca26843, Dca48911, Dca52351, Dca38288, Dca31226, Dca24558, Dca33974, Dca13198, Dca49780, Dca9517, Dca28420, Dca9895, Dca15370, Dca24535, Dca7137, Dca60230,
Dca2983, Dca5221, Dca10158, Dca33128, Dca53228, Dca48030, Dca29800, Dca55765, Dca19753, Dca39739, Dca15694, Dca52272, Dca59883, Dca25177, Dca41697, Dca23660, Dca37073, Dca30216, Dca4707, Dca32441, Dca4553, Dca44329, Dca40397, Dca11218, Dca9381,
Dca43409, Dca18032, Dca41366, Dca45692, Dca4360, Dca20590, Dca3060, Dca16140, Dca13437, Dca10981, Dca55604, Dca37158, Dca19642, Dca48133, Dca46032, Dca40576, Dca44625, Dca57407, Dca28308, Dca24750, Dca34856, Dca49847, Dca58269, Dca10407, Dca9562,
Dca36769, Dca34824, Dca41137, Dca57112, Dca24261, Dca55598, Dca7016, Dca6564, Dca58148, Dca26229, Dca62189, Dca7315, Dca23584, Dca18933, Dca46986, Dca49203, Dca44812, Dca50726, Dca34815, Dca28583, Dca42286, Dca30547, Dca39403, Dca52021, Dca27618,
Dca8523, Dca17171, Dca50596, Dca14873, Dca44852, Dca45409, Dca44225, Dca54093, Dca44216, Dca13473, Dca24011, Dca40196, Dca3632, Dca55257, Dca28226, Dca32841, Dca17684, Dca11785, Dca38532, Dca7482, Dca48152, Dca16709, Dca50104, Dca54274, Dca34705,
Dca5115, Dca42828, Dca21357, Dca51347, Dca51392, Dca13896, Dca3570, Dca25643, Dca27852, Dca59546, Dca45316, Dca44255, Dca62495, Dca17609, Dca40695, Dca1480, Dca34816, Dca30657, Dca40366, Dca30046, Dca45117, Dca37677, Dca25424, Dca54751, Dca42939,
Dca41693, Dca12956, Dca36905, Dca17162, Dca53096, Dca61049, Dca38719, Dca42158, Dca49094, Dca30, Dca40958, Dca6074, Dca19379, Dca9424, Dca40287, Dca53980, Dca43063, Dca240, Dca9755, Dca44055, Dca3083, Dca44119, Dca21595, Dca47235, Dca34605,
Dca4154, Dca9354, Dca25567, Dca20894, Dca13494, Dca32442, Dca39501, Dca54976, Dca21757, Dca46033, Dca44738, Dca51781, Dca8443, Dca50299, Dca36778, Dca26969, Dca44347, Dca38323, Dca55355, Dca48935, Dca25582, Dca3420, Dca41306, Dca34271, Dca18114,
Dca33421, Dca10156, Dca20041, Dca62354, Dca26905, Dca57406, Dca7818, Dca4812, Dca56558, Dca54074, Dca28463, Dca56034, Dca38086, Dca47079, Dca49871, Dca20820, Dca8032, Dca8384, Dca607, Dca38720, Dca31304, Dca17302, Dca55678, Dca11308, Dca42256,
Dca2637, Dca34735, Dca61789, Dca3468, Dca51240, Dca29144, Dca31593, Dca23864, Dca7990, Dca27101, Dca15669, Dca33748, Dca33265, Dca47934, Dca43256, Dca7455, Dca17561, Dca10180, Dca7167, Dca38705, Dca6633, Dca35099, Dca13283, Dca57824, Dca23804,
Dca8147, Dca42859, Dca14435, Dca42077, Dca22894, Dca14778, Dca43254, Dca46487, Dca59539, Dca23760, Dca27100, Dca23192, Dca52358, Dca48823, Dca29754, Dca20624, Dca54930, Dca23057, Dca39446, Dca50454, Dca810, Dca35588, Dca22685, Dca37088, Dca61841,
Dca58463, Dca12202, Dca52009, Dca46953, Dca16222, Dca40952, Dca56230, Dca7883, Dca40765, Dca45598, Dca55601, Dca10178, Dca9510, Dca45662, Dca38610, Dca51721, Dca27675, Dca57627, Dca20874, Dca20179, Dca29286, Dca46355, Dca24229, Dca46057, Dca7212,
Dca34205, Dca34329, Dca4813, Dca34440, Dca19846, Dca55919, Dca62500, Dca17574, Dca41535, Dca5731, Dca3706, Dca45542, Dca55537, Dca11878, Dca54313, Dca32198, Dca44195, Dca47239, Dca40067, Dca58824, Dca55732, Dca45255, Dca48644, Dca44630, Dca19401,
Dca7405, Dca3917, Dca16762, Dca32102, Dca17896, Dca50071, Dca12518, Dca14180, Dca16273, Dca50522, Dca7083, Dca7388, Dca5562, Dca29756, Dca60974, Dca9117, Dca3627, Dca55912, Dca48920, Dca15563, Dca28565, Dca55422, Dca59009, Dca23260, Dca5283,
Dca2393, Dca55444, Dca42097, Dca54192, Dca21252, Dca61282, Dca18420, Dca11782, Dca5781, Dca2357, Dca50598, Dca56529, Dca56631, Dca40312, Dca46846, Dca57148, Dca19310, Dca41869, Dca32990, Dca11896, Dca61386, Dca45966, Dca23661, Dca27838, Dca51105,
Dca27661, Dca28069, Dca5236, Dca2623, Dca35890, Dca39807, Dca40248, Dca9019, Dca58125, Dca39400, Dca18937, Dca8973, Dca12992, Dca27397, Dca37685, Dca35723, Dca50932, Dca6731, Dca27906, Dca27442, Dca3615, Dca34055, Dca31669, Dca44454, Dca24990,
Dca48387, Dca55802, Dca29254, Dca7919, Dca36512, Dca8696, Dca40285, Dca7380, Dca6938, Dca9265, Dca1998, Dca15741, Dca45682, Dca25800, Dca39070, Dca15399, Dca10179, Dca59364, Dca31442, Dca44224, Dca9537, Dca8407, Dca7825, Dca54240, Dca26801,
Dca58405, Dca62558, Dca4619, Dca7088, Dca27971, Dca34326
